Homologous recombination - Marinomonas arctica
KEGG pathway mard03440
Organism: Marinomonas arctica (Prokaryotes > Bacteria > other Gammaproteobacteria > Marinomonas)
Projected from a reference pathway through KEGG orthologs, so not all of it need apply to this organism.
Class: Genetic Information Processing > Replication and repair

Homologous recombination (HR) is essential for the accurate repair of DNA double-strand breaks (DSBs), potentially lethal lesions. HR takes place in the late S-G2 phase of the cell cycle and involves the generation of a single-stranded region of DNA, followed by strand invasion, formation of a Holliday junction, DNA synthesis using the intact strand as a template, branch migration and resolution. It is investigated that RecA/Rad51 family proteins play a central role. The breast cancer susceptibility protein Brca2 and the RecQ helicase BLM (Bloom syndrome mutated) are tumor suppressors that maintain genome integrity, at least in part, through HR.

Genes:
* recJ (IBG28_17585): single-stranded-DNA-specific exonuclease RecJ [K07462; EC 3.1.-.-]
* ssb (IBG28_19870): single-stranded DNA-binding protein [K03111]
* recF (IBG28_00015): DNA replication/repair protein RecF [K03629]
* IBG28_05035: DNA repair protein RecO C-terminal domain-containing protein [K03584]
* recR (IBG28_11480): recombination protein RecR [K06187]
* recA (IBG28_17425): recombinase RecA [K03553]
* IBG28_17430: recombinase RecA [K03553]
* polA (IBG28_01265): DNA polymerase I [K02335; EC 2.7.7.7]
* ruvA (IBG28_10270): Holliday junction branch migration protein RuvA [K03550]
* ruvB (IBG28_10265): Holliday junction branch migration DNA helicase RuvB [K03551; EC 5.6.2.4]
* ruvC (IBG28_10275): crossover junction endodeoxyribonuclease RuvC [K01159; EC 3.1.21.10]
* IBG28_13295: putative DNA binding domain-containing protein [K03655; EC 5.6.2.4]
* IBG28_20475: putative DNA binding domain-containing protein [K03655; EC 5.6.2.4]
* recG (IBG28_20610): ATP-dependent DNA helicase RecG [K03655; EC 5.6.2.4]
* recB (IBG28_06250): exodeoxyribonuclease V subunit beta [K03582; EC 3.1.11.5]
* recC (IBG28_06245): exodeoxyribonuclease V subunit gamma [K03583; EC 3.1.11.5]
* recD (IBG28_06255): exodeoxyribonuclease V subunit alpha [K03581; EC 3.1.11.5]
* dnaE (IBG28_05240): DNA polymerase III subunit alpha [K02337; EC 2.7.7.7]
* dnaN (IBG28_00010): DNA polymerase III subunit beta [K02338; EC 2.7.7.7]
* dnaX (IBG28_11490): DNA polymerase III subunit gamma/tau [K02343; EC 2.7.7.7]
* holA (IBG28_07280): DNA polymerase III subunit delta [K02340; EC 2.7.7.7]
* holB (IBG28_09805): DNA polymerase III subunit delta' [K02341; EC 2.7.7.7]
* dnaQ (IBG28_13060): DNA polymerase III subunit epsilon [K02342; EC 2.7.7.7]
* IBG28_18745: 3'-5' exonuclease [K02342; EC 2.7.7.7]
* IBG28_20345: 3'-5' exonuclease [K02342; EC 2.7.7.7]
* IBG28_19480: primosomal protein N' [K04066; EC 5.6.2.4]
